Biotin biosynthesis in Grosmannia clavigera kw1407

Class: Cofactor biosynthesis. Proteins placed by automatic annotation (unreviewed entries).

Other members. Genes: CMQ_1702 (F0XD28)
